Mismatch repair - Bos indicus (zebu cattle)
KEGG pathway biu03430
Organism: Bos indicus (zebu cattle) (Eukaryotes > Animals > Mammals > Artiodactyla)
Genes are placed on KEGG's reference pathway by orthology. The organism may not use every step.
Class: Genetic Information Processing > Replication and repair

Genes:
- POLD1 (109571789): LOW QUALITY PROTEIN: DNA polymerase delta catalytic subunit [K02327; EC 2.7.7.7]
- POLD2 (109557546): DNA polymerase delta subunit 2 [K02328]
- SSBP1 (109557704): single-stranded DNA-binding protein, mitochondrial [K03111]
- POLD3 (109569833): DNA polymerase delta subunit 3 isoform X1 [K03504]
- POLD4 (109554415): DNA polymerase delta subunit 4 [K03505]
- PCNA (109568119): proliferating cell nuclear antigen [K04802]
- RPA1 (109574055): replication protein A 70 kDa DNA-binding subunit [K07466]
- MLH1 (109575944): DNA mismatch repair protein Mlh1 isoform X1 [K08734]
- MSH2 (109566059): LOW QUALITY PROTEIN: DNA mismatch repair protein Msh2 [K08735]
- MSH3 (109562288): DNA mismatch repair protein Msh3 isoform X1 [K08736]
- MSH6 (109566061): DNA mismatch repair protein Msh6 [K08737]
- MLH3 (109565358): DNA mismatch repair protein MLH3 [K08739]
- RPA2 (109572997): replication protein A 32 kDa subunit isoform X1 [K10739]
- 109579062: replication protein A 32 kDa subunit-like [K10739]
- RPA3 (109558244): replication protein A 14 kDa subunit isoform X1 [K10740]
- RPA4 (109555161): LOW QUALITY PROTEIN: replication protein A 30 kDa subunit [K10741]
- EXO1 (109570086): exonuclease 1 [K10746; EC 3.1.-.-]
- LIG1 (109572798): DNA ligase 1 isoform X1 [K10747; EC 6.5.1.1, 6.5.1.6, 6.5.1.7]
- RFC1 (109560017): LOW QUALITY PROTEIN: replication factor C subunit 1 [K10754]
- RFC4 (109557043): replication factor C subunit 4 [K10755]
- RFC2 (109578744): replication factor C subunit 2 isoform X1 [K10755]
- RFC3 (109566786): replication factor C subunit 3 [K10756]
- RFC5 (109571119): replication factor C subunit 5 isoform X1 [K10756]
- PMS2 (109578410): DNA mismatch repair protein PMS2 [K10858]
